Fatty acid biosynthesis in Geobacter sp. (strain M21)
Subsystem of Path2Models BMID000000141169, a genome-scale metabolic model of Geobacter sp. (strain M21). It holds 44 reactions and 15 genes.
The model assigns no subsystems; reactions are grouped by the KEGG pathway of their KEGG reaction, so a group may be only a fragment of its pathway. Arrows are two-way because the pipeline did not curate directions.

1. R07765 (MNXR1839_i), EC 1.3.1.93
   H(+) + NADH(2-) + (2E)-Octadecenoyl-[acp] <=> Octadecanoyl-[acyl-carrier protein] + NAD(+)  (intracellular)
   Genes: GM21_1396
   KEGG R07765

2. Hexadecanoyl-[acyl-carrier protein]:malonyl-CoA C-acyltransferase(decarboxylating, oxoacyl- and enoyl-reducing) (MNXR1835_i), EC 1.3.1.9, 2.3.1.86
   H(+) + NADH(2-) + trans-Hexadec-2-enoyl-[acp] <=> NAD(+) + palmitoyl-[acyl-carrier protein]  (intracellular)
   Genes: GM21_1396
   KEGG R04969

3. R07762 (MNXR36453_i), EC 2.3.1.179, 2.3.1.199, 2.3.1.41
   CO(2) + 3-Oxostearoyl-[acp] + holo-[acyl-carrier protein] <=> carboxyacetyl-[acyl-carrier protein] + palmitoyl-[acyl-carrier protein]  (intracellular)
   Genes: GM21_1158
   KEGG R07762

4. Hexadecanoyl-[acyl-carrier protein:malonyl-CoA C-acyltransferase(decarboxylating, oxoacyl- and enoyl-reducing and thioester-hydrolysing) (MNXR1836_i), EC 1.3.1.10, 2.3.1.85
   H(+) + trans-Hexadec-2-enoyl-[acp] + NADPH <=> NADP(+) + palmitoyl-[acyl-carrier protein]  (intracellular)
   Genes: GM21_1396
   KEGG R04970

5. R07763 (MNXR192_i), EC 1.1.1.100
   H(+) + 3-Oxostearoyl-[acp] + NADPH <=> 3-Hydroxyoctadecanoyl-[acp] + NADP(+)  (intracellular)
   Genes: GM21_1156
   KEGG R07763

6. R07764 (MNXR148_i), EC 4.2.1.134
   H2O + (2E)-Octadecenoyl-[acp] <=> 3-Hydroxyoctadecanoyl-[acp]  (intracellular)
   Genes: GM21_3418
   KEGG R07764

7. (3R)-3-Hydroxypalmitoyl-[acyl-carrier-protein]:NADP+ oxidoreductase (MNXR190_i), EC 1.1.1.100, 2.3.1.85, 2.3.1.86
   H(+) + 3-oxopalmitoyl-[acyl-carrier protein] + NADPH <=> (3R)-3-Hydroxypalmitoyl-[acyl-carrier protein] + NADP(+)  (intracellular)
   Genes: GM21_1156
   KEGG R04543

8. (3R)-3-Hydroxypalmitoyl-[acyl-carrier-protein] hydro-lyase (MNXR146_i), EC 2.3.1.85, 2.3.1.86, 4.2.1.59, 4.2.1.61
   H2O + trans-Hexadec-2-enoyl-[acp] <=> (3R)-3-Hydroxypalmitoyl-[acyl-carrier protein]  (intracellular)
   Genes: GM21_3418
   KEGG R04544

9. (3R)-3-Hydroxytetradecanoyl-[acyl-carrier-protein]:NADP+ oxidoreductase (MNXR188_i), EC 1.1.1.100, 2.3.1.85, 2.3.1.86
   H(+) + 3-Oxotetradecanoyl-[acp] + NADPH <=> (3R)-3-Hydroxytetradecanoyl-[acyl-carrier protein] + NADP(+)  (intracellular)
   Genes: GM21_1156
   KEGG R04566

10. (3R)-3-Hydroxypalmitoyl-[acyl-carrier-protein] hydro-lyase (MNXR144_i), EC 2.3.1.85, 2.3.1.86, 4.2.1.59, 4.2.1.61
   H2O + trans-Tetradec-2-enoyl-[acp] <=> (3R)-3-Hydroxytetradecanoyl-[acyl-carrier protein]  (intracellular)
   Genes: GM21_3418
   KEGG R04568

11. (3R)-3-Hydroxydodecanoyl-[acyl-carrier-protein]:NADP+ oxidoreductase (MNXR186_i), EC 1.1.1.100, 2.3.1.85, 2.3.1.86
   H(+) + 3-Oxododecanoyl-[acp] + NADPH <=> (R)-3-Hydroxydodecanoyl-[acp] + NADP(+)  (intracellular)
   Genes: GM21_1156
   KEGG R04964

12. (3R)-3-Hydroxybutanoyl-[acyl-carrier-protein] hydro-lyase (MNXR142_i), EC 2.3.1.85, 2.3.1.86, 4.2.1.58, 4.2.1.59, 4.2.1.60, 4.2.1.61
   H2O + trans-Dodec-2-enoyl-[acp] <=> (R)-3-Hydroxydodecanoyl-[acp]  (intracellular)
   Genes: GM21_3418
   KEGG R04965

13. (3R)-3-Hydroxydecanoyl-[acyl-carrier-protein]:NADP+ oxidoreductase (MNXR185_i), EC 1.1.1.100, 2.3.1.85, 2.3.1.86
   H(+) + 3-Oxodecanoyl-[acp] + NADPH <=> (3R)-3-Hydroxydecanoyl-[acyl-carrier protein] + NADP(+)  (intracellular)
   Genes: GM21_1156
   KEGG R04534

14. (3R)-3-Hydroxybutanoyl-[acyl-carrier-protein] hydro-lyase (MNXR141_i), EC 2.3.1.85, 2.3.1.86, 4.2.1.58, 4.2.1.59, 4.2.1.60, 4.2.1.61
   H2O + trans-Dec-2-enoyl-[acp] <=> (3R)-3-Hydroxydecanoyl-[acyl-carrier protein]  (intracellular)
   Genes: GM21_3418
   KEGG R04535

15. (3R)-3-Hydroxyoctanoyl-[acyl-carrier-protein]:NADP+ oxidoreductase (MNXR196_i), EC 1.1.1.100, 2.3.1.85, 2.3.1.86
   H(+) + 3-Oxooctanoyl-[acp] + NADPH <=> (3R)-3-Hydroxyoctanoyl-[acyl-carrier protein] + NADP(+)  (intracellular)
   Genes: GM21_1156
   KEGG R04536

16. (3R)-3-Hydroxybutanoyl-[acyl-carrier-protein] hydro-lyase (MNXR152_i), EC 2.3.1.85, 2.3.1.86, 4.2.1.58, 4.2.1.59, 4.2.1.61
   H2O + trans-Oct-2-enoyl-[acp] <=> (3R)-3-Hydroxyoctanoyl-[acyl-carrier protein]  (intracellular)
   Genes: GM21_3418
   KEGG R04537

17. (3R)-3-Hydroxyhexanoyl-[acyl-carrier-protein]:NADP+ oxidoreductase (MNXR195_i), EC 1.1.1.100, 2.3.1.85, 2.3.1.86
   H(+) + 3-Oxohexanoyl-[acp] + NADPH <=> (R)-3-Hydroxyhexanoyl-[acp] + NADP(+)  (intracellular)
   Genes: GM21_1156
   KEGG R04953

18. (3R)-3-Hydroxybutanoyl-[acyl-carrier-protein] hydro-lyase (MNXR151_i), EC 2.3.1.85, 2.3.1.86, 4.2.1.58, 4.2.1.59
   H2O + trans-Hex-2-enoyl-[acp] <=> (R)-3-Hydroxyhexanoyl-[acp]  (intracellular)
   Genes: GM21_3418
   KEGG R04954

19. (3R)-3-Hydroxybutanoyl-[acyl-carrier protein]:NADP+ oxidoreductase (MNXR15709_i), EC 1.1.1.100, 2.3.1.85, 2.3.1.86
   H(+) + acetoacetyl-[acyl-carrier protein] + NADPH <=> NADP(+) + (3R)-3-Hydroxybutanoyl-[acyl-carrier protein]  (intracellular)
   Genes: GM21_1156
   KEGG R04533

20. (3R)-3-Hydroxybutanoyl-[acyl-carrier-protein] hydro-lyase (MNXR7646_i), EC 4.2.1.58, 4.2.1.59
   H2O + But-2-enoyl-[acyl-carrier protein] <=> (3R)-3-Hydroxybutanoyl-[acyl-carrier protein]  (intracellular)
   Genes: GM21_3418
   KEGG R04428

21. Tetradecanoyl-[acyl-carrier protein]:malonyl-CoA C-acyltransferase(decarboxylating, oxoacyl- and enoyl-reducing and thioester-hydrolysing) (MNXR1832_i), EC 1.3.1.10, 2.3.1.85
   H(+) + trans-Tetradec-2-enoyl-[acp] + NADPH <=> NADP(+) + myristoyl-[acyl-carrier protein]  (intracellular)
   Genes: GM21_1396
   KEGG R04967

22. Tetradecanoyl-[acyl-carrier protein]:malonyl-[acyl-carrier-protein] C-acyltransferase (decarboxylating) (MNXR36129_i), EC 2.3.1.179, 2.3.1.180, 2.3.1.41, 2.3.1.85, 2.3.1.86
   CO(2) + 3-oxopalmitoyl-[acyl-carrier protein] + holo-[acyl-carrier protein] <=> carboxyacetyl-[acyl-carrier protein] + myristoyl-[acyl-carrier protein]  (intracellular)
   Genes: GM21_1158
   KEGG R04968

23. Acyl-[acyl-carrier-protein]:malonyl-[acyl-carrier-protein] C-acyltransferase (decarboxylating) (MNXR36022_i), EC 2.3.1.179, 2.3.1.180, 2.3.1.41, 2.3.1.85, 2.3.1.86
   acetyl-[acyl-carrier protein] + carboxyacetyl-[acyl-carrier protein] <=> acetoacetyl-[acyl-carrier protein] + CO(2) + holo-[acyl-carrier protein]  (intracellular)
   Genes: GM21_1154 or GM21_2115 or GM21_4090 or GM21_1158
   KEGG R04355

24. acetyl-CoA:[acyl-carrier-protein] S-acetyltransferase (MNXR35617_i), EC 2.3.1.179, 2.3.1.180, 2.3.1.38, 2.3.1.41, 2.3.1.85, 2.3.1.86
   CoA + acetyl-[acyl-carrier protein] <=> acetyl-CoA(4-) + holo-[acyl-carrier protein]  (intracellular)
   Genes: GM21_1154 or GM21_2115 or GM21_4090
   KEGG R01624

25. dodecanoyl-[acyl-carrier-protein]:malonyl-[acyl-carrier-protein] C-acyltransferase (decarboxylating) (MNXR54913_i), EC 2.3.1.179, 2.3.1.180, 2.3.1.41, 2.3.1.85, 2.3.1.86
   CO(2) + 3-Oxotetradecanoyl-[acp] + holo-[acyl-carrier protein] <=> carboxyacetyl-[acyl-carrier protein] + a dodecanoyl-[acp]  (intracellular)
   Genes: GM21_1158
   KEGG R04726

26. Dodecanoyl-[acyl-carrier protein]:malonyl-CoA C-acyltransferase(decarboxylating, oxoacyl- and enoyl-reducing) (MNXR55308_i), EC 1.3.1.9, 2.3.1.86
   H(+) + NADH(2-) + trans-Dodec-2-enoyl-[acp] <=> a dodecanoyl-[acp] + NAD(+)  (intracellular)
   Genes: GM21_1396
   KEGG R04724

27. Dodecanoyl-[acyl-carrier protein]: malonyl-CoA C-acyltransferase(decarboxylating, oxoacyl- and enoyl-reducing and thioester-hydrolysing) (MNXR55309_i), EC 1.3.1.10, 2.3.1.85
   H(+) + trans-Dodec-2-enoyl-[acp] + NADPH <=> NADP(+) + a dodecanoyl-[acp]  (intracellular)
   Genes: GM21_1396
   KEGG R04725

28. Dodecanoyl-[acyl-carrier-protein] hydrolase (MNXR36855_i), EC 3.1.2.14, 3.1.2.21
   H2O + a dodecanoyl-[acp] <=> H(+) + laurate + holo-[acyl-carrier protein]  (intracellular)
   KEGG R04014

29. Decanoyl-[acyl-carrier protein]:malonyl-[acyl-carrier-protein] C-acyltransferase (decarboxylating) (MNXR36128_i), EC 2.3.1.179, 2.3.1.180, 2.3.1.41, 2.3.1.85, 2.3.1.86
   CO(2) + 3-Oxododecanoyl-[acp] + holo-[acyl-carrier protein] <=> decanoyl-[acyl-carrier protein] + carboxyacetyl-[acyl-carrier protein]  (intracellular)
   Genes: GM21_1158
   KEGG R04963

30. Decanoyl-[acyl-carrier protein]:malonyl-CoA C-acyltransferase(decarboxylating, oxoacyl- and enoyl-reducing) (MNXR1825_i), EC 1.3.1.9, 2.3.1.86
   H(+) + NADH(2-) + trans-Dec-2-enoyl-[acp] <=> decanoyl-[acyl-carrier protein] + NAD(+)  (intracellular)
   Genes: GM21_1396
   KEGG R04961

31. Decanoyl-[acyl-carrier protein]:malonyl-CoA C-acyltransferase(decarboxylating, oxoacyl- and enoyl-reducing and thioester-hydrolysing) (MNXR1826_i), EC 1.3.1.10, 2.3.1.85
   H(+) + trans-Dec-2-enoyl-[acp] + NADPH <=> decanoyl-[acyl-carrier protein] + NADP(+)  (intracellular)
   Genes: GM21_1396
   KEGG R04962

32. Octanoyl-[acyl-carrier protein]:malonyl-CoA C-acyltransferase(decarboxylating, oxoacyl- and enoyl-reducing and thioester-hydrolysing) (MNXR1848_i), EC 1.3.1.10, 2.3.1.85
   H(+) + trans-Oct-2-enoyl-[acp] + NADPH <=> NADP(+) + octanoyl-[acyl-carrier protein]  (intracellular)
   Genes: GM21_1396
   KEGG R04959

33. Hexanoyl-[acyl-carrier protein]:oxoacyl- and enoyl-reducing and thioester-hydrolysing) (MNXR1846_i), EC 1.3.1.10, 2.3.1.85
   H(+) + trans-Hex-2-enoyl-[acp] + NADPH <=> Hexanoyl-[acp] + NADP(+)  (intracellular)
   Genes: GM21_1396
   KEGG R04956

34. hexanoyl-[acyl-carrier protein]:malonyl-[acyl-carrier-protein] C-acyltransferase (decarboxylating) (MNXR36126_i), EC 2.3.1.179, 2.3.1.180, 2.3.1.41, 2.3.1.85, 2.3.1.86
   CO(2) + 3-Oxooctanoyl-[acp] + holo-[acyl-carrier protein] <=> carboxyacetyl-[acyl-carrier protein] + Hexanoyl-[acp]  (intracellular)
   Genes: GM21_1158
   KEGG R04957

35. Hexanoyl-[acyl-carrier protein]:malonyl-CoA C-acyltransferase(decarboxylating, oxoacyl- and enoyl-reducing) (MNXR1845_i), EC 1.3.1.9, 2.3.1.86
   H(+) + NADH(2-) + trans-Hex-2-enoyl-[acp] <=> Hexanoyl-[acp] + NAD(+)  (intracellular)
   Genes: GM21_1396
   KEGG R04955

36. Tetradecanoyl-[acyl-carrier protein]:malonyl-CoA C-acyltransferase(decarboxylating, oxoacyl- and enoyl-reducing) (MNXR1831_i), EC 1.3.1.9, 2.3.1.86
   H(+) + NADH(2-) + trans-Tetradec-2-enoyl-[acp] <=> myristoyl-[acyl-carrier protein] + NAD(+)  (intracellular)
   Genes: GM21_1396
   KEGG R04966

37. Octanoyl-[acyl-carrier protein]:malonyl-CoA C-acyltransferase(decarboxylating, oxoacyl- and enoyl-reducing) (MNXR1847_i), EC 1.3.1.9, 2.3.1.86
   H(+) + NADH(2-) + trans-Oct-2-enoyl-[acp] <=> NAD(+) + octanoyl-[acyl-carrier protein]  (intracellular)
   Genes: GM21_1396
   KEGG R04958

38. Butyryl-[acyl-carrier protein]:malonyl-CoA C-acyltransferase(decarboxylating, oxoacyl- and enoyl-reducing) (MNXR1843_i), EC 1.3.1.9, 2.3.1.86
   H(+) + NADH(2-) + But-2-enoyl-[acyl-carrier protein] <=> Butyryl-[acp] + NAD(+)  (intracellular)
   Genes: GM21_1396
   KEGG R04429

39. butyryl-[acyl-carrier protein]:malonyl-[acyl-carrier-protein] C-acyltransferase (decarboxylating) (MNXR36125_i), EC 2.3.1.179, 2.3.1.180, 2.3.1.41, 2.3.1.85, 2.3.1.86
   CO(2) + 3-Oxohexanoyl-[acp] + holo-[acyl-carrier protein] <=> carboxyacetyl-[acyl-carrier protein] + Butyryl-[acp]  (intracellular)
   Genes: GM21_1158
   KEGG R04952

40. Butyryl-[acyl-carrier protein]:malonyl-CoA C-acyltransferase(decarboxylating, oxoacyl- and enoyl-reducing and thioester-hydrolysing) (MNXR1844_i), EC 1.3.1.10
   H(+) + But-2-enoyl-[acyl-carrier protein] + NADPH <=> Butyryl-[acp] + NADP(+)  (intracellular)
   Genes: GM21_1396
   KEGG R04430

41. Octanoyl-[acyl-carrier protein]:malonyl-[acyl-carrier-protein] C-acyltransferase (decarboxylating) (MNXR36127_i), EC 2.3.1.179, 2.3.1.180, 2.3.1.41, 2.3.1.85, 2.3.1.86
   CO(2) + 3-Oxodecanoyl-[acp] + holo-[acyl-carrier protein] <=> carboxyacetyl-[acyl-carrier protein] + octanoyl-[acyl-carrier protein]  (intracellular)
   Genes: GM21_1158
   KEGG R04960

42. Malonyl-CoA:[acyl-carrier-protein] S-malonyltransferase (MNXR35619_i), EC 2.3.1.0, 2.3.1.39, 2.3.1.85, 2.3.1.86
   CoA + carboxyacetyl-[acyl-carrier protein] <=> malonyl-CoA(5-) + holo-[acyl-carrier protein]  (intracellular)
   Genes: GM21_1155
   KEGG R01626

43. Acetyl-CoA:carbon-dioxide ligase (ADP-forming) (MNXR358_i), EC 6.4.1.2
   H(+) + malonyl-CoA(5-) + ADP + phosphate <=> acetyl-CoA(4-) + ATP + bicarbonate  (intracellular)
   Genes: GM21_0896 or GM21_1170 or GM21_2654 or GM21_2655
   KEGG R00742

44. Palmitate:CoA ligase (AMP-forming) (MNXR2003_i), EC 6.2.1.12, 6.2.1.3
   diphosphate(3-) + AMP + palmitoyl-CoA <=> palmitate + CoA + ATP  (intracellular)
   Genes: GM21_2011 or GM21_2093 or MetaCyc_GHKM_2236_MONOMER
   KEGG R01280

Genes: GM21_1396, GM21_3418, GM21_1158, GM21_1156, GM21_1154, GM21_2115, GM21_4090, GM21_1155, GM21_2011, GM21_2093, MetaCyc_GHKM_2236_MONOMER, GM21_0896, GM21_1170, GM21_2654, GM21_2655